PHAs Metabolism in Novosphingobium resinovorum SA1
Subsystem of EMBL GEMs Novosphingobium resinovorum SA1, a genome-scale metabolic model of Novosphingobium resinovorum SA1. It holds 24 reactions and 3 genes.
The model file names no subsystems; reactions are grouped by the subsystem or pathway that their identifiers have in BiGG, VMH, KEGG or MetaCyc, so a group may be only a fragment of its pathway.

1. 3 Hydroxyacyl ACPCoA Transacylase
   (R)-3-Hydroxydecanoyl-[acyl-carrier protein] + CoA <-> Acyl carrier protein + (R)-Hydroxydecanoyl-CoA  (cytosol)

2. 3 Hydroxyacyl ACPCoA Transacylase
   (R)-3-Hydroxydodecanoyl-[acyl-carrier protein] + CoA <-> Acyl carrier protein + (R)-3-Hydroxydodecanoyl-CoA  (cytosol)

3. 3 Hydroxyacyl ACPCoA Transacylase
   (R)-3-Hydroxytetradecanoyl-[acyl-carrier protein] + CoA <-> Acyl carrier protein + (R)-3-hydroxytetradecanoyl-coa  (cytosol)

4. 3 Hydroxyacyl ACPCoA Transacylase
   (R)-3-Hydroxyhexanoyl-[acyl-carrier protein] + CoA <-> Acyl carrier protein + (R)-Hydroxyhexanoyl-CoA  (cytosol)

5. 3 Hydroxyacyl ACPCoA Transacylase
   (R)-3-Hydroxyoctanoyl-[acyl-carrier protein] + CoA <-> Acyl carrier protein + (R)-Hydroxyoctanoyl-CoA  (cytosol)

6. PHAPC80
   (R)-Hydroxyoctanoyl-CoA + Medium-chain length Polyhydroxyalkanoate growing. -> CoA + C8:0-Medium-chain length Polyhydroxyalkanoate.  (cytosol)
   Genes: BES08_RS10355 [WP_008832767_1]

7. DPHAPC80
   CoA + C8:0-Medium-chain length Polyhydroxyalkanoate. -> (R)-Hydroxyoctanoyl-CoA + Medium-chain length Polyhydroxyalkanoate growing.  (cytosol)
   Genes: BES08_RS10735 [WP_069708247_1]

8. 3R  3 Hydroxyacyl CoANADP oxidoreductase, EC 1.1.1.36
   3-Oxooctanoyl-CoA + H+ + NADPH <-> NADP+ + (R)-Hydroxyoctanoyl-CoA  (cytosol)
   Genes: fabG [WP_008830968_1]

9. PHAPC100
   (R)-Hydroxydecanoyl-CoA + Medium-chain length Polyhydroxyalkanoate growing. -> CoA + C10:0-Medium-chain length Polyhydroxyalkanoate.  (cytosol)
   Genes: BES08_RS10355 [WP_008832767_1]

10. DPHAPC100
   CoA + C10:0-Medium-chain length Polyhydroxyalkanoate. -> (R)-Hydroxydecanoyl-CoA + Medium-chain length Polyhydroxyalkanoate growing.  (cytosol)
   Genes: BES08_RS10735 [WP_069708247_1]

11. 3R  3 Hydroxyacyl CoANADP oxidoreductase, EC 1.1.1.36
   3-Oxodecanoyl-CoA + H+ + NADPH <-> NADP+ + (R)-Hydroxydecanoyl-CoA  (cytosol)
   Genes: fabG [WP_008830968_1]

12. PHAPC120
   (R)-3-Hydroxydodecanoyl-CoA + Medium-chain length Polyhydroxyalkanoate growing. -> CoA + C12:0-Medium-chain length Polyhydroxyalkanoate.  (cytosol)
   Genes: BES08_RS10355 [WP_008832767_1]

13. DPHAPC120
   CoA + C12:0-Medium-chain length Polyhydroxyalkanoate. -> (R)-3-Hydroxydodecanoyl-CoA + Medium-chain length Polyhydroxyalkanoate growing.  (cytosol)
   Genes: BES08_RS10735 [WP_069708247_1]

14. R  Hydroxyacyl CoANADP oxidoreductase
   3-Oxododecanoyl-CoA + H+ + NADPH <-> NADP+ + (R)-3-Hydroxydodecanoyl-CoA  (cytosol)
   Genes: fabG [WP_008830968_1]

15. PHAPC121
   (R)-Hydroxydodecanoyl-5-en-CoA + Medium-chain length Polyhydroxyalkanoate growing. -> CoA + C12:1-Medium-chain length Polyhydroxyalkanoate.  (cytosol)
   Genes: BES08_RS10355 [WP_008832767_1]

16. DPHAPC121
   CoA + C12:1-Medium-chain length Polyhydroxyalkanoate. -> (R)-Hydroxydodecanoyl-5-en-CoA + Medium-chain length Polyhydroxyalkanoate growing.  (cytosol)
   Genes: BES08_RS10735 [WP_069708247_1]

17. PHAPC140
   (R)-3-hydroxytetradecanoyl-coa + Medium-chain length Polyhydroxyalkanoate growing. -> CoA + C14:0-Medium-chain length Polyhydroxyalkanoate.  (cytosol)
   Genes: BES08_RS10355 [WP_008832767_1]

18. DPHAPC140
   CoA + C14:0-Medium-chain length Polyhydroxyalkanoate. -> (R)-3-hydroxytetradecanoyl-coa + Medium-chain length Polyhydroxyalkanoate growing.  (cytosol)
   Genes: BES08_RS10735 [WP_069708247_1]

19. 3R  3 Hydroxyacyl CoANADP oxidoreductase, EC 1.1.1.36
   3-Oxotetradecanoyl-CoA + H+ + NADPH <-> NADP+ + (R)-3-hydroxytetradecanoyl-coa  (cytosol)
   Genes: fabG [WP_008830968_1]

20. PHAPC141
   (R)-3-hydroxy-cis-myristol-7-eoyl-CoA + Medium-chain length Polyhydroxyalkanoate growing. -> CoA + C14:1-Medium-chain length Polyhydroxyalkanoate.  (cytosol)
   Genes: BES08_RS10355 [WP_008832767_1]

21. DPHAPC141
   CoA + C14:1-Medium-chain length Polyhydroxyalkanoate. -> (R)-3-hydroxy-cis-myristol-7-eoyl-CoA + Medium-chain length Polyhydroxyalkanoate growing.  (cytosol)
   Genes: BES08_RS10735 [WP_069708247_1]

22. PHAPC60
   (R)-Hydroxyhexanoyl-CoA + Medium-chain length Polyhydroxyalkanoate growing. -> CoA + C6:0-Medium-chain length Polyhydroxyalkanoate  (cytosol)
   Genes: BES08_RS10355 [WP_008832767_1]

23. DPHAPC60
   CoA + C6:0-Medium-chain length Polyhydroxyalkanoate -> (R)-Hydroxyhexanoyl-CoA + Medium-chain length Polyhydroxyalkanoate growing.  (cytosol)
   Genes: BES08_RS10735 [WP_069708247_1]

24. 3R  3 Hydroxyacyl CoANADP oxidoreductase, EC 1.1.1.36
   3-Oxohexanoyl-CoA + H+ + NADPH <-> NADP+ + (R)-Hydroxyhexanoyl-CoA  (cytosol)
   Genes: fabG [WP_008830968_1]

Genes: BES08_RS10735, BES08_RS10355, fabG